MapMan bin: Carbohydrate metabolism > sucrose metabolism > triose-phosphate translocation > triose phosphate:phosphate translocator
Species: Oropetium thomaeum
Database: MapMan bin assignment (PLAZA 5.0)
Identifier: 3.1.1.1
Parent bin: Carbohydrate metabolism > sucrose metabolism > triose-phosphate translocation

Genes assigned to this bin (2):
- Ot_Chr5_g14122
- Ot_Chr3_gn34220
